# Phytohormone action > gibberellin > modification and degradation

Organism: Oropetium thomaeum
Source: MapMan bin assignment (PLAZA 5.0)

Phytohormone action > gibberellin > modification and degradation > gibberellin modification enzyme (ELA) (4):
Ot_Chr2_g22117, Ot_Chr2_gn32799, Ot_Chr4_g01229, Ot_Chr5_g03356

Phytohormone action > gibberellin > modification and degradation > gibberellin-A12 hydration enzyme (GAS2) (1):
Ot_Chr7_g13344

Phytohormone action > gibberellin > modification and degradation > gibberellin 2-oxidase (Ga2-Ox) (6):
Ot_Chr3_g12563, Ot_Chr3_g17918, Ot_Chr3_gn33891, Ot_Chr5_g03218, Ot_Chr5_g03903, Ot_Chr5_gn36159

Identifier: 11.6.3
Parent bin: Phytohormone action > gibberellin
Child terms with annotated genes: Phytohormone action > gibberellin > modification and degradation > gibberellin modification enzyme (ELA) (4); Phytohormone action > gibberellin > modification and degradation > gibberellin-A12 hydration enzyme (GAS2) (1); Phytohormone action > gibberellin > modification and degradation > gibberellin 2-oxidase (Ga2-Ox) (6)
